Osmoregulated periplasmic glucan (OPG) biosynthesis in Trichuris trichiura

Class: Glycan metabolism. Proteins placed by automatic annotation (unreviewed entries).

Other members. Genes: TTRE_0000819501 (A0A077ZJL4)
